# Pantothenate and CoA biosynthesis - Streptomyces subrutilus
KEGG pathway ssub00770
Organism: Streptomyces subrutilus (Prokaryotes > Bacteria > Actinomycetota > Streptomyces)
Derived from the reference map by orthology, which does not show that the pathway is active here.
Class: Metabolism > Metabolism of cofactors and vitamins

[Pantothenate biosynthesis, valine/L-aspartate => pantothenate (module M00119, complete in this genome)]
1. L-Valine <=> 3-Methyl-2-oxobutanoic acid. L-Valine + 2-Oxoglutarate <=> 3-Methyl-2-oxobutanoic acid + L-Glutamate (R01214, EC 2.6.1.42). Catalysed by branched-chain amino acid aminotransferase: CP968_10120, CP968_26845.
2. 3-Methyl-2-oxobutanoic acid => 2-Dehydropantoate. 5,10-Methylenetetrahydrofolate + 3-Methyl-2-oxobutanoic acid + H2O <=> Tetrahydrofolate + 2-Dehydropantoate (R01226, EC 2.1.2.11). Catalysed by 3-methyl-2-oxobutanoate hydroxymethyltransferase: panB (CP968_23480).
3. 2-Dehydropantoate <=> (R)-Pantoate. (R)-Pantoate + NADP+ <=> 2-Dehydropantoate + NADPH + H+ (R02472, EC 1.1.1.169). Catalysed by 2-dehydropantoate 2-reductase: CP968_08035.
4. New starting compound: L-Aspartate => beta-Alanine. L-Aspartate <=> beta-Alanine + CO2 (R00489, EC 4.1.1.11). Catalysed by aspartate 1-decarboxylase: CP968_05605, CP968_30920.
5. (R)-Pantoate + beta-Alanine => Pantothenate. ATP + (R)-Pantoate + beta-Alanine <=> AMP + Diphosphate + Pantothenate (R02473, EC 6.3.2.1). Catalysed by pantoate--beta-alanine ligase: CP968_15105.

[Coenzyme A biosynthesis, pantothenate => CoA (module M00120, complete in this genome)]
1. Pantothenate => D-4'-Phosphopantothenate. ATP + Pantothenate <=> ADP + D-4'-Phosphopantothenate (R03018, EC 2.7.1.33). Catalysed by type I pantothenate kinase: CP968_13785; type III pantothenate kinase: CP968_15120.
2. D-4'-Phosphopantothenate => (R)-4'-Phosphopantothenoyl-L-cysteine. CTP + D-4'-Phosphopantothenate + L-Cysteine <=> CMP + Diphosphate + (R)-4'-Phosphopantothenoyl-L-cysteine (R04231, EC 6.3.2.5). Catalysed by phosphopantothenoylcysteine decarboxylase / phosphopantothenate---cysteine ligase: coaBC (CP968_27220).
3. (R)-4'-Phosphopantothenoyl-L-cysteine => Pantetheine 4'-phosphate. (R)-4'-Phosphopantothenoyl-L-cysteine <=> Pantetheine 4'-phosphate + CO2 (R03269, EC 4.1.1.36). Catalysed by phosphopantothenoylcysteine decarboxylase / phosphopantothenate---cysteine ligase: coaBC.
4. Pantetheine 4'-phosphate <=> Dephospho-CoA. ATP + Pantetheine 4'-phosphate <=> Diphosphate + Dephospho-CoA (R03035, EC 2.7.7.3). Catalysed by pantetheine-phosphate adenylyltransferase: CP968_09895.
5. Dephospho-CoA => CoA. ATP + Dephospho-CoA <=> ADP + CoA (R00130, EC 2.7.1.24). Catalysed by dephospho-CoA kinase: CP968_24875.

[Further reactions]
* 3-Aminopropanal => beta-Alanine. 3-Aminopropanal + NAD+ + H2O <=> beta-Alanine + NADH + H+ (R00904, EC 1.2.1.3). Catalysed by aldehyde dehydrogenase (NAD+): CP968_02960, CP968_13080, CP968_15310, CP968_23155, CP968_26075, CP968_27935, CP968_32190.
* CoA + Apo-[acyl-carrier protein] => Acyl-carrier protein + Adenosine 3',5'-bisphosphate. CoA + Apo-[acyl-carrier protein] <=> Adenosine 3',5'-bisphosphate + Acyl-carrier protein (R01625, EC 2.7.8.7, 2.7.8.-). Catalysed by holo-[acyl-carrier protein] synthase: CP968_13775; 4'-phosphopantetheinyl transferase: CP968_00680, CP968_02025, CP968_05610, CP968_05745, CP968_21585, CP968_32220, CP968_33970.
* Pyruvate => (S)-2-Acetolactate. (S)-2-Acetolactate + CO2 <=> 2 Pyruvate (R00226, EC 2.2.1.6). Catalysed by acetolactate synthase I/II/III large subunit: CP968_10185, CP968_21425; acetolactate synthase I/III small subunit: ilvN (CP968_10180).
* (S)-2-Acetolactate => (R)-2,3-Dihydroxy-3-methylbutanoate. (R)-2,3-Dihydroxy-3-methylbutanoate + NADP+ <=> (S)-2-Acetolactate + NADPH + H+ (R04439, EC 1.1.1.86). Catalysed by ketol-acid reductoisomerase: ilvC (CP968_10175).
* (R)-2,3-Dihydroxy-3-methylbutanoate => 3-Methyl-2-oxobutanoic acid. (R)-2,3-Dihydroxy-3-methylbutanoate <=> 3-Methyl-2-oxobutanoic acid + H2O (R04441, EC 4.2.1.9). Catalysed by dihydroxy-acid dehydratase: CP968_14965.
* 5,6-Dihydrouracil => 3-Ureidopropionate. 5,6-Dihydrouracil + H2O <=> 3-Ureidopropionate (R02269, EC 3.5.2.2). Catalysed by dihydropyrimidinase: hydA (CP968_07085).
* 3-Ureidopropionate => beta-Alanine. 3-Ureidopropionate + H2O <=> beta-Alanine + CO2 + Ammonia (R00905, EC 3.5.1.6). Catalysed by beta-ureidopropionase: CP968_07095; beta-ureidopropionase / N-carbamoyl-L-amino-acid hydrolase: CP968_20155.
* Pantetheine => Pantetheine 4'-phosphate. ATP + Pantetheine <=> ADP + Pantetheine 4'-phosphate (R02971, EC 2.7.1.33). Catalysed by type I pantothenate kinase: CP968_13785; type III pantothenate kinase: CP968_15120.
* N-((R)-Pantothenoyl)-L-cysteine => (R)-4'-Phosphopantothenoyl-L-cysteine. ATP + N-((R)-Pantothenoyl)-L-cysteine <=> ADP + (R)-4'-Phosphopantothenoyl-L-cysteine (R04391, EC 2.7.1.33). Catalysed by type I pantothenate kinase: CP968_13785; type III pantothenate kinase: CP968_15120.

[Modules complete in this genome]
* Valine/isoleucine biosynthesis, pyruvate => valine / 2-oxobutanoate => isoleucine (M00019)
* Pantothenate biosynthesis, valine/L-aspartate => pantothenate (M00119)
* Coenzyme A biosynthesis, pantothenate => CoA (M00120)
